A KEGG organism pathway
Organism: Acinetobacter thermotolerans (Prokaryotes > Bacteria > other Gammaproteobacteria > Acinetobacter)
Derived from the reference map by orthology, which does not show that the pathway is active here.
Only part of this genome's gene assignments is listed here.

## Reactions
- Long-chain acyl-CoA => Long-chain aldehyde. Long-chain aldehyde + CoA + NADP+ <=> Long-chain acyl-CoA + NADPH + H+ (R02620, EC 1.2.1.-). Catalysed by fatty acyl-CoA reductase: ABEF79_14280.

This pathway is Cutin, suberine and wax biosynthesis - Acinetobacter thermotolerans.
KEGG pathway atv00073
Class: Metabolism > Lipid metabolism
